One subsystem of Path2Models BMID000000140253, a genome-scale metabolic model of Rahnella sp. (strain Y9602): 35 reactions and 39 genes.
The model assigns no subsystems; reactions are grouped by the KEGG pathway of their KEGG reaction, so a group may be only a fragment of its pathway. Arrows are two-way because the pipeline did not curate directions.

reaction | equation | compartment | EC | gene rule | PMID
L-2,4-diaminobutyrate:2-oxoglutarate 4-aminotransferase | 2-oxoglutarate + L-2,4-diazaniumylbutyrate <-> L-aspartate 4-semialdehyde + L-glutamate | intracellular | 2.6.1.-, 2.6.1.76 | Rahaq_4872 | -
L-Aspartate-4-semialdehyde:NADP+ oxidoreductase (phosphorylating) | H(+) + 4-phosphonato-L-aspartic acid(2-) + NADPH <-> L-aspartate 4-semialdehyde + NADP(+) + phosphate | intracellular | 1.2.1.11 | Rahaq_0201 | -
L-Homoserine:NAD+ oxidoreductase | H(+) + NADH(2-) + L-aspartate 4-semialdehyde <-> L-homoserine zwitterion + NAD(+) | intracellular | 1.1.1.3 | Rahaq_3799 or Rahaq_4303 | -
ATP:L-homoserine O-phosphotransferase | H(+) + O-phosphonato-L-homoserine(2-) + ADP <-> ATP + L-homoserine zwitterion | intracellular | 2.7.1.39 | Rahaq_3798 | -
L-homoserine:NADP+ oxidoreductase | H(+) + L-aspartate 4-semialdehyde + NADPH <-> L-homoserine zwitterion + NADP(+) | intracellular | 1.1.1.3 | Rahaq_3799 or Rahaq_4303 | -
p-Cumic alcohol:NADP+ oxidoreductase | H2O + betaine aldehyde + NADP(+) <-> 2 H(+) + betaine + NADPH | intracellular | 1.2.1.8 | Rahaq_1389 | -
p-cumic alcohol:NAD+ oxidoreductase | H2O + betaine aldehyde + NAD(+) <-> 2 H(+) + NADH(2-) + betaine | intracellular | 1.2.1.3, 1.2.1.8 | Rahaq_1389 | -
Trimethylaminoacetate:L-homosysteine S-methyltransferase | homocysteine zwitterion + betaine <-> N,N-dimethylglycine zwitterion + L-methionine zwitterion | intracellular | 2.1.1.5 | Rahaq_3391 or Rahaq_4111 or Rahaq_4175 or Rahaq_4623 | -
3-Phospho-D-glycerate:NAD+ 2-oxidoreductase | H(+) + NADH(2-) + 3-phospho-hydroxypyruvate <-> 3-phospho-D-glycerate + NAD(+) | intracellular | 1.1.1.95 | Rahaq_3507 | -
2-Phospho-D-glycerate 2,3-phosphomutase | 3-phospho-D-glycerate <-> 2-phospho-D-glycerate | intracellular | 5.4.2.1, 5.4.2.4 | Rahaq_3125 or Rahaq_3804 or Rahaq_4334 | -
ATP:(R)-glycerate 3-phosphotransferase | H(+) + 3-phospho-D-glycerate + ADP <-> D-glycerate + ATP | intracellular | 2.7.1.31 | Rahaq_0299 or Rahaq_0656 | -
D-Glycerate:NAD+ 2-oxidoreductase | H(+) + NADH(2-) + 3-hydroxypyruvate <-> D-glycerate + NAD(+) | intracellular | 1.1.1.26, 1.1.1.29, 1.1.1.79, 1.1.1.81 | Rahaq_1691 | -
D-Glycerate:NADP+ 2-oxidoreductase | H(+) + 3-hydroxypyruvate + NADPH <-> D-glycerate + NADP(+) | intracellular | 1.1.1.79, 1.1.1.81, 1.1.1.92 | Rahaq_1691 | -
R08558 | H(+) + betaine aldehyde + NADPH <-> NADP(+) + choline | intracellular | 1.1.1.-, 1.1.1.1 | Rahaq_1390 | -
choline:acceptor 1-oxidoreductase | choline + an oxidized electron acceptor <-> AH2 + betaine aldehyde | intracellular | 1.1.99.1 | Rahaq_1390 | -
R08557 | H(+) + NADH(2-) + betaine aldehyde <-> NAD(+) + choline | intracellular | 1.1.1.-, 1.1.1.1, 1.1.99.1 | Rahaq_1390 | -
L-threonine:NAD+ oxidoreductase | 2 H(+) + NADH(2-) + L-2-amino-3-oxobutanoate <-> L-threonine zwitterion + NAD(+) | intracellular | 1.1.1.103 | Rahaq_4339 | -
dihydrolipoylprotein:NAD+ oxidoreductase | H(+) + NADH(2-) + lipoylprotein <-> dihydrolipoylprotein + NAD(+) | intracellular | 1.8.1.4 | Rahaq_3703 | -
S-aminomethyldihydrolipoylprotein:(6S)-tetrahydrofolate aminomethyltransferase (ammonia-forming) | NH4(+) + dihydrolipoylprotein + (6R)-5,10-methylenetetrahydrofolate <-> (6S)-5,6,7,8-tetrahydrofolate + S(8)-aminomethyldihydrolipoylprotein | intracellular | 2.1.2.10 | Rahaq_3499 or Rahaq_1028 | -
glycine:lipoylprotein oxidoreductase (decarboxylating and acceptor-aminomethylating) | CO(2) + S(8)-aminomethyldihydrolipoylprotein <-> glycine + lipoylprotein | intracellular | 1.4.4.2 | Rahaq_3497 | -
L-Allothreonine acetaldehyde-lyase | glycine + acetaldehyde <-> L-allothreonine zwitterion | intracellular | 4.1.2.48, 4.1.2.49, 4.1.2.5 | Rahaq_1434 | -
5,10-Methylenetetrahydrofolate:glycine hydroxymethyltransferase | (6R)-5,10-methylenetetrahydrofolate + H2O + glycine <-> L-serine + (6S)-5,6,7,8-tetrahydrofolate | intracellular | 2.1.2.1 | Rahaq_1028 or Rahaq_3499 | -
O-phospho-L-serine phosphohydrolase | H2O + O-phospho-L-serine <-> L-serine + phosphate | intracellular | 3.1.3.2, 3.1.3.26, 3.1.3.3, 3.1.3.8 | Rahaq_3817 | -
L-serine ammonia-lyase | NH4(+) + pyruvate <-> L-serine | intracellular | 4.2.1.13, 4.3.1.15, 4.3.1.17, 4.3.1.19 | Rahaq_2895 or Rahaq_3851 or Rahaq_4271 | -
CDP-diacylglycerol:L-serine 3-phosphatidyltransferase | H(+) + CMP + 3-sn-phosphatidyl-L-serine <-> a CDP-diacylglycerol + L-serine | intracellular | 2.7.8.8 | Rahaq_0739 | -
L-serine hydro-lyase [adding 1-C-(indol-3-yl)glycerol 3-phosphate; L-tryptophan and glyceraldehyde-3-phosphate-forming] | H2O + D-glyceraldehyde 3-phosphate + L-tryptophan zwitterion <-> L-serine + (1S,2R)-1-C-(indol-3-yl)glycerol 3-phosphate(2-) | intracellular | 4.2.1.20 | Rahaq_2621 or Rahaq_2622 | -
L-Serine:glyoxylate aminotransferase | L-serine + glyoxylate <-> glycine + 3-hydroxypyruvate | intracellular | 2.6.1.45 | Rahaq_1028 | -
L-threonine acetaldehyde-lyase (glycine-forming) | glycine + acetaldehyde <-> L-threonine zwitterion | intracellular | 4.1.2.48, 4.1.2.5 | Rahaq_1434 | -
L-threonine ammonia-lyase (2-oxobutanoate-forming) | NH4(+) + 2-oxobutanoate <-> L-threonine zwitterion | intracellular | 4.3.1.19 | Rahaq_4271 | -
O-phospho-L-homoserine phosphate-lyase (adding water;L-threonine-forming) | O-phosphonato-L-homoserine(2-) + H2O <-> L-threonine zwitterion + phosphate | intracellular | 4.2.3.1, 4.2.99.2 | Rahaq_3797 | -
Acetyl-CoA:glycine C-acetyltransferase | H(+) + CoA + L-2-amino-3-oxobutanoate <-> acetyl-CoA(4-) + glycine | intracellular | 2.3.1.29, 2.3.1.37 | Rahaq_4340 | -
3-Phosphoserine:2-oxoglutarate aminotransferase | 2-oxoglutarate + O-phospho-L-serine <-> 3-phospho-hydroxypyruvate + L-glutamate | intracellular | 2.6.1.52 | Rahaq_1507 or Rahaq_3257 | -
ATP:L-aspartate 4-phosphotransferase | ATP + L-aspartate(1-) <-> 4-phosphonato-L-aspartic acid(2-) + ADP | intracellular | 2.7.2.4 | Rahaq_3799 or Rahaq_4101 or Rahaq_4303 | -
D-serine ammonia-lyase | NH4(+) + pyruvate <-> D-serine zwitterion | intracellular | 4.3.1.18 | Rahaq_0657 | -
L-2,4-diaminobutanoate carboxy-lyase | H(+) + L-2,4-diazaniumylbutyrate <-> CO(2) + propane-1,3-diamine | intracellular | 4.1.1.86 | Rahaq_1995 or Rahaq_4873 | -

Subsystem: Glycine, serine and threonine metabolism